Organism: Chlorocebus sabaeus
Source: Rat Genome Database Pathway Ontology annotations
Evidence codes: ISO sequence orthology

Genes annotated directly: ISO from SMPDB (23):
- CERK (ceramide kinase)
- ARSA (arylsulfatase A)
- SPTLC1 (serine palmitoyltransferase long chain base subunit 1)
- PLPP1 (phospholipid phosphatase 1)
- SGMS1 (sphingomyelin synthase 1)
- GALC (galactosylceramidase)
- SGPL1 (sphingosine-1-phosphate lyase 1)
- UGCG (UDP-glucose ceramide glucosyltransferase)
- GLB1 (galactosidase beta 1)
- ACER3 (alkaline ceramidase 3)
- GLA (galactosidase alpha)
- GAL3ST1 (galactose-3-O-sulfotransferase 1)
- GBA1 (glucosylceramidase beta 1)
- ACER1 (alkaline ceramidase 1)
- ENPP7 (ectonucleotide pyrophosphatase/phosphodiesterase 7)
- KDSR (3-ketodihydrosphingosine reductase)
- NEU3 (neuraminidase 3)
- DEGS2 (delta 4-desaturase, sphingolipid 2)
- SGPP2 (sphingosine-1-phosphate phosphatase 2)
- UGT8 (UDP glycosyltransferase 8)
- B4GALT6 (beta-1,4-galactosyltransferase 6)
- SPHK2 (sphingosine kinase 2)
- SPTLC2 (serine palmitoyltransferase long chain base subunit 2)

Pathway: metachromatic leukodystrophy pathway
An autosomal recessive condition resulting from alterations in cerebroside metabolism due to defects in the cerebroside sulfatase enzyme.
Identifier: PW:0002532
Synonyms: arylsulfatase A deficiency pathway; deficiency of cerebroside-sulfatase pathway; metachromatic leukodystrophy disease pathway; Scholz cerebral sclerosis pathway; sulfatide lipoidosis pathway
Parent terms: is a sphingolipidosis pathway; is a hereditary central nervous system demyelinating disease pathway
